Threonine biosynthesis in Endomicrobium proavitum Rsa215

Genome GCF_001027545.1 (Other_Bacteria); 2 of 3 orthologous groups present.

- ThrB, Homoserine kinase (COG0083; EC 2.7.1.39): Epro_RS05970 (WP_052571181.1, 306 aa)
  L-homoserine + ATP = O-phospho-L-homoserine + ADP + H(+)
- ThrC, Threonine synthase (COG0498; EC 4.2.3.1): Epro_RS04740 (WP_052570853.1, 355 aa)
  O-phospho-L-homoserine + H2O = L-threonine + phosphate
Not found in this genome: SrkA (COG2334)
